Organism: Aegilops tauschii
Source: MapMan bin assignment (PLAZA 5.0)

Genes assigned to this bin (3):
- AET5Gv20823800
- AET4Gv20829600
- AET1Gv20517500

MapMan bin: Cytoskeleton organisation > plastid movement > actin stability factor (PMI1)
Identifier: 20.5.4
Parent bin: Cytoskeleton organisation > plastid movement
